Pathway: Butanoate metabolism - Thalassomonas haliotis
KEGG pathway that00650
Organism: Thalassomonas haliotis (Prokaryotes > Bacteria > other Gammaproteobacteria > Thalassomonas)
Projected from a reference pathway through KEGG orthologs, so not all of it need apply to this organism.
Class: Metabolism > Carbohydrate metabolism

Ketone body biosynthesis, acetyl-CoA => acetoacetate/3-hydroxybutyrate/acetone (module M00088, partly present):
Step 1: Acetyl-CoA <=> Acetoacetyl-CoA. 2 Acetyl-CoA <=> CoA + Acetoacetyl-CoA (R00238, EC 2.3.1.9). Catalysed by acetyl-CoA C-acetyltransferase: H3N35_08835, H3N35_16620.
Step 2: Acetoacetyl-CoA + Acetyl-CoA => (S)-3-Hydroxy-3-methylglutaryl-CoA. Reaction R01978. No gene is listed for this step.
Step 3: (S)-3-Hydroxy-3-methylglutaryl-CoA => Acetoacetate + Acetyl-CoA. (S)-3-Hydroxy-3-methylglutaryl-CoA <=> Acetyl-CoA + Acetoacetate (R01360, EC 4.1.3.4). Catalysed by hydroxymethylglutaryl-CoA lyase: H3N35_16650.
Step 4: Acetoacetate <=> (R)-3-Hydroxybutanoate. (R)-3-Hydroxybutanoate + NAD+ <=> Acetoacetate + NADH + H+ (R01361, EC 1.1.1.30). Catalysed by 3-hydroxybutyrate dehydrogenase: H3N35_08460.
Step 5: From the product of step 3: Acetoacetate => Acetone. Reaction R01366. No gene is listed for this step.

Further reactions:
- Succinate semialdehyde => Succinate. Succinate semialdehyde + NAD+ + H2O <=> Succinate + NADH + H+ (R00713, EC 1.2.1.16). Catalysed by succinate-semialdehyde dehydrogenase / glutarate-semialdehyde dehydrogenase: H3N35_05340.
- Succinate semialdehyde => Succinate. Succinate semialdehyde + NADP+ + H2O <=> Succinate + NADPH + H+ (R00714, EC 1.2.1.16, 1.2.1.79). Catalysed by succinate-semialdehyde dehydrogenase / glutarate-semialdehyde dehydrogenase: H3N35_05340.
- Acetoacetate <=> Acetoacetyl-CoA. Succinyl-CoA + Acetoacetate <=> Succinate + Acetoacetyl-CoA (R00410, EC 2.8.3.5). Catalysed by 3-oxoacid CoA-transferase subunit A: H3N35_16655; 3-oxoacid CoA-transferase subunit B: H3N35_16660.
- Succinate <=> Fumarate. Quinone + Succinate <=> Hydroquinone + Fumarate (R02164, EC 1.3.5.1). Catalysed by succinate dehydrogenase flavoprotein subunit: sdhA (H3N35_18830); succinate dehydrogenase iron-sulfur subunit: H3N35_18825; succinate dehydrogenase cytochrome b subunit: sdhC (H3N35_18840); succinate dehydrogenase membrane anchor subunit: sdhD (H3N35_18835).
- Pyruvate => (S)-2-Acetolactate. (S)-2-Acetolactate + CO2 <=> 2 Pyruvate (R00226, EC 2.2.1.6). Catalysed by acetolactate synthase I/II/III large subunit: H3N35_10600, H3N35_10735, H3N35_16775, H3N35_20565, H3N35_26615; acetolactate synthase I/III small subunit: ilvN (H3N35_10595); acetolactate synthase II small subunit: ilvM (H3N35_26610).
- Butanoyl-CoA => Crotonoyl-CoA. Butanoyl-CoA + FAD <=> FADH2 + Crotonoyl-CoA (R01175, EC 1.3.8.1). Catalysed by butyryl-CoA dehydrogenase: H3N35_04000.
- Crotonoyl-CoA => Butanoyl-CoA. Butanoyl-CoA + NAD+ <=> Crotonoyl-CoA + NADH + H+ (R01171, EC 1.3.1.44). Catalysed by enoyl-[acyl-carrier protein] reductase / trans-2-enoyl-CoA reductase (NAD+): H3N35_22135.
- Crotonoyl-CoA <=> (S)-3-Hydroxybutanoyl-CoA. (S)-3-Hydroxybutanoyl-CoA <=> Crotonoyl-CoA + H2O (R03026, EC 4.2.1.17). Catalysed by 3-hydroxyacyl-CoA dehydrogenase / enoyl-CoA hydratase / 3-hydroxybutyryl-CoA epimerase: fadJ (H3N35_07730), H3N35_08840; 3-hydroxyacyl-CoA dehydrogenase / enoyl-CoA hydratase / 3-hydroxybutyryl-CoA epimerase / enoyl-CoA isomerase: fadB (H3N35_23040).
- (S)-3-Hydroxybutanoyl-CoA <=> Acetoacetyl-CoA. (S)-3-Hydroxybutanoyl-CoA + NAD+ <=> Acetoacetyl-CoA + NADH + H+ (R01975, EC 1.1.1.35). Catalysed by 3-hydroxyacyl-CoA dehydrogenase / enoyl-CoA hydratase / 3-hydroxybutyryl-CoA epimerase: fadJ, H3N35_08840; 3-hydroxyacyl-CoA dehydrogenase / enoyl-CoA hydratase / 3-hydroxybutyryl-CoA epimerase / enoyl-CoA isomerase: fadB.
- (S)-3-Hydroxybutanoyl-CoA <=> (R)-3-Hydroxybutanoyl-CoA (R03276, EC 5.1.2.3). Catalysed by 3-hydroxyacyl-CoA dehydrogenase / enoyl-CoA hydratase / 3-hydroxybutyryl-CoA epimerase: fadJ, H3N35_08840; 3-hydroxyacyl-CoA dehydrogenase / enoyl-CoA hydratase / 3-hydroxybutyryl-CoA epimerase / enoyl-CoA isomerase: fadB.
- (R)-3-Hydroxybutanoyl-CoA <=> Acetoacetyl-CoA. (R)-3-Hydroxybutanoyl-CoA + NADP+ <=> Acetoacetyl-CoA + NADPH + H+ (R01977, EC 1.1.1.36). Catalysed by acetoacetyl-CoA reductase: phbB (H3N35_18270).
- (R)-3-Hydroxybutanoyl-CoA <=> Poly-beta-hydroxybutyrate. n (R)-3-Hydroxybutanoyl-CoA <=> Poly-beta-hydroxybutyrate + n CoA (R04254, EC 2.3.1.304). Catalysed by poly[(R)-3-hydroxyalkanoate] polymerase subunit PhaC: phaC (H3N35_18280).
- Poly-beta-hydroxybutyrate <=> (R)-3-((R)-3-Hydroxybutanoyloxy)butanoate. Poly-beta-hydroxybutyrate + H2O <=> Poly[(R)-3-hydroxybutanoate]x + (R)-3-((R)-3-Hydroxybutanoyloxy)butanoate (R05118, EC 3.1.1.75). Catalysed by poly(3-hydroxybutyrate) depolymerase: phaZ (H3N35_18275).
- Glutaconyl-1-CoA => Crotonoyl-CoA. Glutaconyl-1-CoA <=> Crotonoyl-CoA + CO2 (R03028, EC 1.3.8.6, 7.2.4.5). Catalysed by carboxybiotin decarboxylase: H3N35_04600.
